A KEGG organism pathway
Organism: Planococcus dechangensis (Prokaryotes > Bacteria > Bacilli > Planococcus)
Derived from the reference map by orthology, which does not show that the pathway is active here.

Reaction sequence 1:
1. L-Valine <=> 3-Methyl-2-oxobutanoic acid. L-Valine + 2-Oxoglutarate <=> 3-Methyl-2-oxobutanoic acid + L-Glutamate (R01214, EC 2.6.1.42). Catalysed by branched-chain amino acid aminotransferase: ilvE (H1Q58_00620), H1Q58_15920.
2. 3-Methyl-2-oxobutanoic acid => 2-Dehydropantoate. 5,10-Methylenetetrahydrofolate + 3-Methyl-2-oxobutanoic acid + H2O <=> Tetrahydrofolate + 2-Dehydropantoate (R01226, EC 2.1.2.11). Catalysed by 3-methyl-2-oxobutanoate hydroxymethyltransferase: panB (H1Q58_15775).
3. 2-Dehydropantoate <=> (R)-Pantoate. (R)-Pantoate + NADP+ <=> 2-Dehydropantoate + NADPH + H+ (R02472, EC 1.1.1.169). Catalysed by 2-dehydropantoate 2-reductase: H1Q58_01865, H1Q58_04450, H1Q58_10395.
4. New starting compound: L-Aspartate => beta-Alanine. L-Aspartate <=> beta-Alanine + CO2 (R00489, EC 4.1.1.11). Catalysed by aspartate 1-decarboxylase: panD (H1Q58_09240).
5. (R)-Pantoate + beta-Alanine => Pantothenate. ATP + (R)-Pantoate + beta-Alanine <=> AMP + Diphosphate + Pantothenate (R02473, EC 6.3.2.1). Catalysed by pantoate--beta-alanine ligase: H1Q58_09245.

Reaction sequence 2:
1. Pantothenate => D-4'-Phosphopantothenate. ATP + Pantothenate <=> ADP + D-4'-Phosphopantothenate (R03018, EC 2.7.1.33). Catalysed by type III pantothenate kinase: H1Q58_00345; type II pantothenate kinase: coaW (H1Q58_01590).
2. D-4'-Phosphopantothenate => (R)-4'-Phosphopantothenoyl-L-cysteine. CTP + D-4'-Phosphopantothenate + L-Cysteine <=> CMP + Diphosphate + (R)-4'-Phosphopantothenoyl-L-cysteine (R04231, EC 6.3.2.5). Catalysed by phosphopantothenoylcysteine decarboxylase / phosphopantothenate---cysteine ligase: coaBC (H1Q58_10190).
3. (R)-4'-Phosphopantothenoyl-L-cysteine => Pantetheine 4'-phosphate. (R)-4'-Phosphopantothenoyl-L-cysteine <=> Pantetheine 4'-phosphate + CO2 (R03269, EC 4.1.1.36). Catalysed by phosphopantothenoylcysteine decarboxylase / phosphopantothenate---cysteine ligase: coaBC.
4. Pantetheine 4'-phosphate <=> Dephospho-CoA. ATP + Pantetheine 4'-phosphate <=> Diphosphate + Dephospho-CoA (R03035, EC 2.7.7.3). Catalysed by pantetheine-phosphate adenylyltransferase: coaD (H1Q58_10440).
5. Dephospho-CoA => CoA. ATP + Dephospho-CoA <=> ADP + CoA (R00130, EC 2.7.1.24). Catalysed by dephospho-CoA kinase: H1Q58_06645.

Further reactions:
3-Aminopropanal => beta-Alanine. 3-Aminopropanal + NAD+ + H2O <=> beta-Alanine + NADH + H+ (R00904, EC 1.2.1.3). Catalysed by aldehyde dehydrogenase (NAD+): H1Q58_10795.
CoA + Apo-[acyl-carrier protein] => Acyl-carrier protein + Adenosine 3',5'-bisphosphate. CoA + Apo-[acyl-carrier protein] <=> Adenosine 3',5'-bisphosphate + Acyl-carrier protein (R01625, EC 2.7.8.7). Catalysed by holo-[acyl-carrier protein] synthase: H1Q58_02760.
Pyruvate => (S)-2-Acetolactate. (S)-2-Acetolactate + CO2 <=> 2 Pyruvate (R00226, EC 2.2.1.6). Catalysed by acetolactate synthase I/II/III large subunit: ilvB (H1Q58_00625), H1Q58_04095; acetolactate synthase I/III small subunit: ilvN (H1Q58_00630).
(S)-2-Acetolactate => (R)-2,3-Dihydroxy-3-methylbutanoate. (R)-2,3-Dihydroxy-3-methylbutanoate + NADP+ <=> (S)-2-Acetolactate + NADPH + H+ (R04439, EC 1.1.1.86). Catalysed by ketol-acid reductoisomerase: ilvC (H1Q58_00635).
(R)-2,3-Dihydroxy-3-methylbutanoate => 3-Methyl-2-oxobutanoic acid. (R)-2,3-Dihydroxy-3-methylbutanoate <=> 3-Methyl-2-oxobutanoic acid + H2O (R04441, EC 4.2.1.9). Catalysed by dihydroxy-acid dehydratase: ilvD (H1Q58_04555).
3-Ureidopropionate => beta-Alanine. 3-Ureidopropionate + H2O <=> beta-Alanine + CO2 + Ammonia (R00905, EC 3.5.1.6). Catalysed by beta-ureidopropionase / N-carbamoyl-L-amino-acid hydrolase: H1Q58_11270.
Pantetheine => Pantetheine 4'-phosphate. ATP + Pantetheine <=> ADP + Pantetheine 4'-phosphate (R02971, EC 2.7.1.33). Catalysed by type III pantothenate kinase: H1Q58_00345; type II pantothenate kinase: coaW.
N-((R)-Pantothenoyl)-L-cysteine => (R)-4'-Phosphopantothenoyl-L-cysteine. ATP + N-((R)-Pantothenoyl)-L-cysteine <=> ADP + (R)-4'-Phosphopantothenoyl-L-cysteine (R04391, EC 2.7.1.33). Catalysed by type III pantothenate kinase: H1Q58_00345; type II pantothenate kinase: coaW.

Name of this pathway: Pantothenate and CoA biosynthesis - Planococcus dechangensis
KEGG pathway pdec00770
Class: Metabolism > Metabolism of cofactors and vitamins

Modules complete in this genome:
Valine/isoleucine biosynthesis, pyruvate => valine / 2-oxobutanoate => isoleucine (M00019)
Pantothenate biosynthesis, valine/L-aspartate => pantothenate (M00119)
Coenzyme A biosynthesis, pantothenate => CoA (M00120)
